Lanosterol biosynthesis in Perca flavescens

Class: Terpene metabolism. Proteins placed by automatic annotation (unreviewed entries).

Sub-pathway: lanosterol from farnesyl diphosphate
Step 1 of 3: squalene synthase (EC 2.5.1.21). Genes: EPR50_G00188060 (A0A484C8V0)
  2 (2E,6E)-farnesyl diphosphate + NADH + H(+) = squalene + 2 diphosphate + NAD(+) [RHEA:32299]
  2 (2E,6E)-farnesyl diphosphate + NADPH + H(+) = squalene + 2 diphosphate + NADP(+) [RHEA:32295]
  presqualene diphosphate + NADH + H(+) = squalene + diphosphate + NAD(+) [RHEA:22228]
  2 (2E,6E)-farnesyl diphosphate = presqualene diphosphate + diphosphate [RHEA:22672]
  presqualene diphosphate + NADPH + H(+) = squalene + diphosphate + NADP(+) [RHEA:22232]
Step 2 of 3: squalene monooxygenase (EC 1.14.14.17). Genes: EPR50_G00070680 (A0A484D9X9)
  squalene + reduced [NADPH--hemoprotein reductase] + O2 = (S)-2,3-epoxysqualene + oxidized [NADPH--hemoprotein reductase] + H2O + H(+) [RHEA:25282]
